A KEGG organism pathway
Organism: Entamoeba dispar (Eukaryotes > Protists > Amoebozoa > Entamoeba)
Genes are placed on KEGG's reference pathway by orthology. The organism may not use every step.

Reactions
2-Aminoethylphosphonate => CMP-2-aminoethylphosphonate. CTP + 2-Aminoethylphosphonate <=> Diphosphate + CMP-2-aminoethylphosphonate (R04247, EC 2.7.7.14). Catalysed by ethanolamine-phosphate cytidylyltransferase: EDI_013070, EDI_204270.
CMP-2-aminoethylphosphonate => Diacylglyceryl-2-aminoethylphosphonate. CMP-2-aminoethylphosphonate + 1,2-Diacyl-sn-glycerol <=> CMP + Diacylglyceryl-2-aminoethylphosphonate (R04920, EC 2.7.8.1). Catalysed by ethanolaminephosphotransferase: EDI_041250, EDI_043930, EDI_049570, EDI_056770, EDI_144550, EDI_315960.

Compounds on the reference map, across all species
Pyruvate; Acetate; Glycine; Formate; Phosphoenolpyruvate; Acetaldehyde; D-Ribose 5-phosphate; D-Ribose 1,5-bisphosphate; Methane; 3-Phosphonopyruvate; Phosphonoacetaldehyde; 2-Aminoethylphosphonate; L-Phosphinothricin; 2-Amino-3-phosphonopropanoate; CMP-2-aminoethylphosphonate; CMP-N-trimethyl-2-aminoethylphosphonate; Diacylglyceryl-2-aminoethylphosphonate; Diacylglyceryl-N-trimethyl-2-aminoethylphosphonate; Lipophosphonoglycan; (2-Amino-1-hydroxyethyl)phosphonate; N-Monomethyl-2-aminoethylphosphonate; N-Dimethyl-2-aminoethylphosphonate; Ceramide 2-aminoethylphosphonate; Phosphonoacetate; Ciliatocholate; 1-Carboxyvinyl carboxyphosphonate; 3-(Hydrohydroxyphosphoryl)pyruvate; 2-Hydroxyethylphosphonate; Hydroxymethylphosphonate; Phosphonoformate; Bialaphos; N-Trimethyl-2-aminoethylphosphonate; Rhizocticin B; 2-Oxo-4-phosphonobutanoate; FR 900098; Formylphosphonate; Rhizocticin A; Phosphonoformyl-CMP; 2-Phosphinomethylmalate; Deamino-alpha-keto-demethylphosphinothricin; N-Acetyldemethylphosphinothricin; N-Acetyldemethylphosphinothricin tripeptide; N-Acetylbialaphos; N-Acetylphosphinothricin; Rhizocticin C; Rhizocticin D; Demethylphosphinothricin; Methylphosphonate; alpha-D-Ribose 1-methylphosphonate 5-triphosphate; alpha-D-Ribose 1-methylphosphonate 5-phosphate; alpha-D-Ribose 1,2-cyclic phosphate 5-phosphate; D-Ribose 2,5-bisphosphate; 3-Phosphinomethylmalate; 2-Acetamidoethylphosphonate; N-Ethylacetamide; (R)-2-(Phosphonomethyl)malate; (1R)-(2-Amino-1-hydroxyethyl)phosphonate

This pathway is Phosphonate and phosphinate metabolism - Entamoeba dispar.
KEGG pathway edi00440
Class: Metabolism > Metabolism of other amino acids

Natural products containing carbon-phosphorous bonds, so-called C-P compounds, are derivatives of phosphonate and phosphinate with substitution of alkyl group for hydrogen of phosphorus-hydrogen bonds. C-P compounds have been found in many organisms, but only protists and bacteria, mostly Actinobacteria, have biosynthetic capacity. A common reaction in the biosynthetic pathway is C-P bond forming reaction from phosphoenolpyruvate (PEP) to phosphonopyruvate (PnPy) catalyzed by PEP phosphomutase. 2-Aminoethylphosphonate (AEP) is the most abundant C-P compound in the natural world. AEP derivatives include phosphonoprotein, phosphonoglycan, and phosphonolipid. Other known C-P compounds are bioactive substances used in medicine (antibiotics) and agriculture (herbicide) such as fosfomycin, FR-33289, rhizocticin, and bialaphos.

Related pathways
Glycolysis / Gluconeogenesis; Pentose phosphate pathway; Glycine, serine and threonine metabolism
